A KEGG organism pathway
Organism: Plantibacter flavus (Prokaryotes > Bacteria > Actinomycetota > Plantibacter)
Derived from the reference map by orthology, which does not show that the pathway is active here.
Only part of this genome's gene assignments is listed here.

Interactions and regulation (reference wiring, genes placed by orthology)
* Orthophosphate is linked to BWO91_06030 [pstA] (relation type not given).
* Orthophosphoric monoester is linked to BWO91_14070 [phnD] (relation type not given).
* Melibiose/Raffinose/Isomaltotriose is linked to the complex of BWO91_02740 [msmG]/BWO91_09240 [msmG]/BWO91_13930 [msmG] + BWO91_09445 [msmF] + BWO91_13920 [msmE] (relation type not given).
* Sucrose/Maltose/alpha,alpha-Trehalose is linked to BWO91_15860 [aglE] (relation type not given).
* Aldotetraouronic acid is linked to BWO91_02120 [lplA] (relation type not given).
* Coelichelin/Fe-enterobactin is linked to the complex of BWO91_03650 [fepD]/BWO91_09570 [fepD]/BWO91_11250 [fepD] + BWO91_09330 [fepG] (relation type not given).
* AI-2/D-Ribose/D-Xylose is linked to BWO91_16665 [rbsB] (relation type not given).
* D-Galactofuranose is linked to BWO91_02435 [ytfT] (relation type not given).

Genes
* BWO91_06030: phosphate ABC transporter, permease protein PstA [K02038]
* BWO91_14070: ABC transporter substrate-binding protein [K02044]
* BWO91_13920: sugar-binding protein [K10117]
* BWO91_09445: sugar ABC transporter permease [K10118]
* BWO91_02740: ABC transporter permease [K10119]
* BWO91_09240: hypothetical protein [K10119]
* BWO91_13930: sugar ABC transporter permease [K10119]
* BWO91_15860: sugar ABC transporter substrate-binding protein [K10232]
* BWO91_16665: hypothetical protein [K10439]
* BWO91_15570: sugar ABC transporter permease [K10547]
* BWO91_02120: hypothetical protein [K17318]
* BWO91_03650: hypothetical protein [K23186]
* BWO91_09570: ABC transporter permease [K23186]
* BWO91_11250: iron ABC transporter permease [K23186]
* BWO91_09330: iron ABC transporter permease [K23187]
* BWO91_02435: sugar ABC transporter permease [K23509]

This pathway is ABC transporters - Plantibacter flavus.
KEGG pathway pflu02010
Class: Environmental Information Processing > Membrane transport
